Pathway: Drug metabolism - other enzymes - Astur gentilis (Northern goshawk)
KEGG pathway agen00983
Organism: Astur gentilis (Northern goshawk) (Eukaryotes > Animals > Birds > Accipitriformes)
Derived from the reference map by orthology, which does not show that the pathway is active here.
Only part of this genome's gene assignments is listed here.
Class: Metabolism > Xenobiotics biodegradation and metabolism

## Reactions
- Capecitabine (JAN/USP/INN) => 5'-Deoxy-5-fluorocytidine. Capecitabine + H2O <=> 5'-Deoxy-5-fluorocytidine + 1-Pentanol + CO2 (R08220, EC 3.1.1.1). Catalysed by carboxylesterase 1: 126041312; carboxylesterase 2: 126041306.
- 5'-Deoxy-5-fluorocytidine => Doxifluridine (JP19/INN). 5'-Deoxy-5-fluorocytidine + H2O <=> 5'-Deoxy-5-fluorouridine + Ammonia (R08221, EC 3.5.4.5). Catalysed by cytidine deaminase: CDA (126034168).
- Doxifluridine (JP19/INN) => Fluorouracil (JP19/USP/INN). 5'-Deoxy-5-fluorouridine + Orthophosphate <=> 5-FU + 5-Deoxyribose-1-phosphate (R08222, EC 2.4.2.4). Catalysed by thymidine phosphorylase: TYMP (126044604).
- Fluorouracil (JP19/USP/INN) => 5,6-Dihydro-5-fluorouracil. 5-FU + NADPH + H+ <=> 5,6-Dihydro-5-fluorouracil + NADP+ (R08226, EC 1.3.1.2). Catalysed by dihydropyrimidine dehydrogenase (NADP+): DPYD (126041986).
- 5,6-Dihydro-5-fluorouracil => alpha-Fluoro-beta-ureidopropionic acid. 5,6-Dihydro-5-fluorouracil + H2O <=> alpha-Fluoro-beta-ureidopropionic acid (R08227, EC 3.5.2.2). Catalysed by dihydropyrimidinase: DPYS (126050640).
- alpha-Fluoro-beta-ureidopropionic acid => alpha-Fluoro-beta-alanine. alpha-Fluoro-beta-ureidopropionic acid + H2O <=> alpha-Fluoro-beta-alanine + CO2 + Ammonia (R08228, EC 3.5.1.6). Catalysed by beta-ureidopropionase: UPB1 (126041400).
- Fluorouracil (JP19/USP/INN) <=> 5-Fluorouridine. 5-FU + alpha-D-Ribose 1-phosphate <=> 5-Fluorouridine + Orthophosphate (R08229, EC 2.4.2.3). Catalysed by uridine phosphorylase: UPP2 (126038060), UPP1 (126051371).
- 5-Fluorouridine => 5-Fluorouridine monophosphate. 5-Fluorouridine + ATP <=> 5-Fluorouridine monophosphate + ADP (R08232, EC 2.7.1.48). Catalysed by uridine kinase: UCK2 (126042034), UCKL1 (126045399), 126046710, UCK1 (126052036).
- 5-Fluorouridine monophosphate => 5-Fluorouridine diphosphate. ATP + 5-Fluorouridine monophosphate <=> ADP + 5-Fluorouridine diphosphate (R11891, EC 2.7.4.14). Catalysed by UMP-CMP kinase: CMPK1 (126041557).
- 5-Fluorouridine diphosphate => 5-Fluorodeoxyuridine diphosphate. 5-Fluorodeoxyuridine diphosphate + Thioredoxin disulfide + H2O <=> 5-Fluorouridine diphosphate + Thioredoxin (R11893, EC 1.17.4.1). Catalysed by ribonucleoside-diphosphate reductase subunit M1: RRM1 (126048484); ribonucleoside-diphosphate reductase subunit M2: RRM2 (126046288), RRM2B (126048722).
- 5-Fluorodeoxyuridine diphosphate => 5-Fluorodeoxyuridine triphosphate. ATP + 5-Fluorodeoxyuridine diphosphate <=> ADP + 5-Fluorodeoxyuridine triphosphate (R11895, EC 2.7.4.6). Catalysed by nucleoside-diphosphate kinase: NME4 (126034310), NME3 (126034311), 126043298, 126043300, NME6 (126044440), NME7 (126048903).
- 5-Fluorodeoxyuridine triphosphate => 5-Fluorodeoxyuridine monophosphate. 5-Fluorodeoxyuridine triphosphate + H2O <=> 5-Fluorodeoxyuridine monophosphate + Diphosphate (R11896, EC 3.6.1.23). Catalysed by dUTP diphosphatase: DUT (126043708).
- 5-Fluorodeoxyuridine monophosphate => 5-Fluorodeoxyuridine diphosphate. ATP + 5-Fluorodeoxyuridine monophosphate <=> ADP + 5-Fluorodeoxyuridine diphosphate (R11892, EC 2.7.4.14). Catalysed by UMP-CMP kinase: CMPK1.
- 5-Fluorouridine diphosphate => 5-Fluorouridine triphosphate. ATP + 5-Fluorouridine diphosphate <=> ADP + 5-Fluorouridine triphosphate (R11894, EC 2.7.4.6). Catalysed by nucleoside-diphosphate kinase: NME4, NME3, 126043298, 126043300, NME6, NME7.
- Fluorouracil (JP19/USP/INN) <=> Floxuridine (USP/INN). 5-FU + 2-Deoxy-D-ribose 1-phosphate <=> 5-Fluorodeoxyuridine + Orthophosphate (R08230, EC 2.4.2.4). Catalysed by thymidine phosphorylase: TYMP.
- Floxuridine (USP/INN) => 5-Fluorodeoxyuridine monophosphate. 5-Fluorodeoxyuridine + ATP <=> 5-Fluorodeoxyuridine monophosphate + ADP (R08233, EC 2.7.1.21). Catalysed by thymidine kinase: TK2 (126041280), TK1 (126043460).
- Fluorouracil (JP19/USP/INN) => 5-Fluorouridine monophosphate. 5-FU + 5-Phospho-alpha-D-ribose 1-diphosphate <=> 5-Fluorouridine monophosphate + Diphosphate (R08231, EC 2.4.2.10). Catalysed by uridine monophosphate synthetase: UMPS (126042686).
- Mercaptopurine (INN) => 6-Thiourate. 6-Mercaptopurine + 2 H2O + 2 Oxygen <=> 6-Thiourate + 2 Hydrogen peroxide (R08235, EC 1.17.3.2). Catalysed by xanthine dehydrogenase/oxidase: XDH (126052813).
- Mercaptopurine (INN) => 6-Methylmercaptopurine. 6-Mercaptopurine + S-Adenosyl-L-methionine <=> 6-Methylmercaptopurine + S-Adenosyl-L-homocysteine (R08236, EC 2.1.1.67). Catalysed by thiopurine S-methyltransferase: TPMT (126048776).
- 6-Methylmercaptopurine => 6-Methylthiopurine 5'-monophosphate ribonucleotide. 6-Methylmercaptopurine + 5-Phospho-alpha-D-ribose 1-diphosphate <=> 6-Methylthiopurine 5'-monophosphate ribonucleotide + Diphosphate (R08238, EC 2.4.2.8). Catalysed by hypoxanthine phosphoribosyltransferase: 126041188, HPRT1 (126049998).
- Mercaptopurine (INN) => 6-Thioinosine-5'-monophosphate. 6-Mercaptopurine + 5-Phospho-alpha-D-ribose 1-diphosphate <=> 6-Thioinosine-5'-monophosphate + Diphosphate (R08237, EC 2.4.2.8). Catalysed by hypoxanthine phosphoribosyltransferase: 126041188, HPRT1.
- 6-Thioinosine-5'-monophosphate => 6-Methylthiopurine 5'-monophosphate ribonucleotide. 6-Thioinosine-5'-monophosphate + S-Adenosyl-L-methionine <=> 6-Methylthiopurine 5'-monophosphate ribonucleotide + S-Adenosyl-L-homocysteine (R08239, EC 2.1.1.67). Catalysed by thiopurine S-methyltransferase: TPMT.
- 6-Thioinosine-5'-monophosphate => 6-Thioxanthine 5'-monophosphate. 6-Thioinosine-5'-monophosphate + NAD+ + H2O <=> 6-Thioxanthine 5'-monophosphate + NADH + H+ (R08240, EC 1.1.1.205). Catalysed by IMP dehydrogenase: IMPDH1 (126044303), IMPDH2 (126049671).
- 6-Thioxanthine 5'-monophosphate => 6-Thioguanosine monophosphate. 6-Thioxanthine 5'-monophosphate + ATP + L-Glutamine + H2O <=> 6-Thioguanosine monophosphate + AMP + Diphosphate + L-Glutamate (R08244, EC 6.3.5.2). Catalysed by GMP synthase (glutamine-hydrolysing): GMPS (126039366).
- 6-Thioguanosine monophosphate => 6-Methylthioguanosine monophosphate. 6-Thioguanosine monophosphate + S-Adenosyl-L-methionine <=> 6-Methylthioguanosine monophosphate + S-Adenosyl-L-homocysteine (R08246, EC 2.1.1.67). Catalysed by thiopurine S-methyltransferase: TPMT.
- 6-Mercaptopurine ribonucleoside triphosphate => 6-Thioinosine-5'-monophosphate. 6-Mercaptopurine ribonucleoside triphosphate + H2O <=> 6-Thioinosine-5'-monophosphate + Diphosphate (R08243, EC 3.6.1.66). Catalysed by XTP/dITP diphosphohydrolase: ITPA (126042349).
- Tioguanine (INN) => 6-Thioguanosine monophosphate. Thioguanine + 5-Phospho-alpha-D-ribose 1-diphosphate <=> 6-Thioguanosine monophosphate + Diphosphate (R08245, EC 2.4.2.8). Catalysed by hypoxanthine phosphoribosyltransferase: 126041188, HPRT1.
- Isoniazid (JP19/USP/INN) => N-Acetylisoniazid. Acetyl-CoA + Isoniazid <=> CoA + N-Acetylisoniazid (R08248, EC 2.3.1.5). Catalysed by arylamine N-acetyltransferase: 126041009, 126041010, 126041011.
- N-Acetylisoniazid => Isonicotinic acid + Acetylhydrazine. N-Acetylisoniazid + H2O <=> Acetylhydrazine + Isonicotinic acid (R08249, EC 3.1.1.1). Catalysed by carboxylesterase 1: 126041312.
- Acetylhydrazine => N,N'-Diacetylhydrazine. Acetyl-CoA + Acetylhydrazine <=> CoA + N,N'-Diacetylhydrazine (R08250, EC 2.3.1.5). Catalysed by arylamine N-acetyltransferase: 126041009, 126041010, 126041011.
- Hydrazine => Acetylhydrazine. Acetyl-CoA + Hydrazine <=> CoA + Acetylhydrazine (R11902, EC 2.3.1.5). Catalysed by arylamine N-acetyltransferase: 126041009, 126041010, 126041011.
- Hepatotoxins => R-S-Glutathione. Hepatotoxins + Glutathione <=> R-S-Glutathione (R11905, EC 2.5.1.18). Catalysed by glutathione S-transferase: 126040765, 126040766, MGST3 (126042174), 126042992, MGST2 (126044805), 126046686, 126046688, 126046689, 126046691, MGST1 (126047884), 126052247, 126052359.
- Isoniazid (JP19/USP/INN) => Hydrazine + Isonicotinic acid. Isoniazid + H2O <=> Isonicotinic acid + Hydrazine (R08251, EC 3.1.1.1). Catalysed by carboxylesterase 1: 126041312.
- Irinotecan (INN) => SN-38. Irinotecan + H2O <=> SN-38 + 1,4'-Bipiperidine-1'-carboxylic acid (R08255, EC 3.1.1.1). Catalysed by carboxylesterase 1: 126041312; carboxylesterase 2: 126041306.
- SN-38 => SN38 glucuronide. SN-38 + UDP-glucuronate <=> SN38 glucuronide + UDP (R08259, EC 2.4.1.17). Catalysed by glucuronosyltransferase: 126038518, 126044679.
- SN38 glucuronide => SN-38. SN38 glucuronide + H2O <=> SN-38 + D-Glucuronate (R08260, EC 3.2.1.31). Catalysed by beta-glucuronidase: GUSB (126039122).
- NPC => SN-38. NPC + H2O <=> SN-38 + 4-Amino-1-piperidinecarboxylic acid (R08258, EC 3.1.1.1). Catalysed by carboxylesterase 1: 126041312; carboxylesterase 2: 126041306.
- Isoniazid (JP19/USP/INN) => Isonicotinoyl radical. Isoniazid + Hydrogen peroxide <=> Isonicotinoyl radical + Diimine + 2 H2O (R11906, EC 1.11.2.2). Catalysed by myeloperoxidase: 126039372, 126039769.
